Protoporphyrin-IX biosynthesis in Palleronia marisminoris

Class: Porphyrin-containing compound metabolism. Proteins placed by automatic annotation (unreviewed entries).

Sub-pathway: 5-aminolevulinate from glycine
Step 1 of 1: 5-aminolevulinate synthase (EC 2.3.1.37). Genes: hemA (PAM7066_00421, A0A1Y5RKJ3)
  succinyl-CoA + glycine + H(+) = 5-aminolevulinate + CO2 + CoA [RHEA:12921]

Sub-pathway: coproporphyrinogen-III from 5-aminolevulinate
Step 1 of 4: porphobilinogen synthase (EC 4.2.1.24). Genes: hemB (PAM7066_02968, A0A1Y5TGX5)
  2 5-aminolevulinate = porphobilinogen + 2 H2O + H(+) [RHEA:24064]
Step 2 of 4: hydroxymethylbilane synthase (EC 2.5.1.61). Genes: hemC (PAM7066_02178, A0A1Y5SUB3)
  4 porphobilinogen + H2O = hydroxymethylbilane + 4 NH4(+) [RHEA:13185]
Step 4 of 4: uroporphyrinogen decarboxylase (EC 4.1.1.37). Genes: hemE (PAM7066_02179, A0A1Y5STQ8)
  uroporphyrinogen III + 4 H(+) = coproporphyrinogen III + 4 CO2 [RHEA:19865]

Sub-pathway: protoporphyrinogen-IX from coproporphyrinogen-III (AdoMet route)
Step 1 of 1: coproporphyrinogen dehydrogenase (EC 1.3.98.3). Genes: hemN_1 (PAM7066_00683, A0A1Y5RMN0)
  coproporphyrinogen III + 2 S-adenosyl-L-methionine = protoporphyrinogen IX + 2 5'-deoxyadenosine + 2 L-methionine + 2 CO2 [RHEA:15425]

Sub-pathway: protoporphyrin-IX from protoporphyrinogen-IX
Step 1 of 1. Genes: PAM7066_01411 (A0A1Y5S7B8), PAM7066_02336 (A0A1Y5SXZ8)
  protoporphyrinogen IX + 3 A = protoporphyrin IX + 3 AH2 [RHEA:62000]
